# O-Antigen repeat unit biosynthesis - Mixta intestinalis
KEGG pathway mint00542
Organism: Mixta intestinalis (Prokaryotes > Bacteria > Enterobacteria > Mixta)
Genes are placed on KEGG's reference pathway by orthology. The organism may not use every step.
Class: Metabolism > Glycan biosynthesis and metabolism

O-antigen is a repetitive glycan polymer synthesized as the most variable part in the lipopolysaccharide (LPS) biosynthesis (map00541). Structural diversity of O-antigen repeat units results from genetic diversity as summarized here for completely sequenced Escherichia coli genomes, many of which are for pathogenic strains.

Genes
- wecA_2 (C7M51_03218): Undecaprenyl-phosphate alpha-N-acetylglucosaminyl 1-phosphate transferase [K02851; EC 2.7.8.33, 2.7.8.35]
- wecA_1 (C7M51_01877): Undecaprenyl-phosphate alpha-N-acetylglucosaminyl 1-phosphate transferase [K02851; EC 2.7.8.33, 2.7.8.35]
